Folate transport and metabolism - Rhodococcoides fascians D188
KEGG pathway rfa04981
Organism: Rhodococcoides fascians D188 (Prokaryotes > Bacteria > Actinomycetota > Rhodococcoides)
Genes are placed on KEGG's reference pathway by orthology. The organism may not use every step.
Class: Organismal Systems > Digestive system

## Genes
* A3L23_00568: 5-formyltetrahydrofolate cyclo-ligase [K01934; EC 6.3.3.2]
* folA (A3L23_00637): Dihydrofolate reductase [K00287; EC 1.5.1.3]
* glyA2 (A3L23_02144): Serine hydroxymethyltransferase 2 [K00600; EC 2.1.2.1]
* glyA1 (A3L23_03011): Serine hydroxymethyltransferase 1 [K00600; EC 2.1.2.1]
* thyA (A3L23_00636): Thymidylate synthase [K00560; EC 2.1.1.45]
* metH (A3L23_04271): Methionine synthase [K00548; EC 2.1.1.13]
